Glycerol degradation via glycerol kinase pathway in Citrobacter telavivensis

Class: Polyol metabolism. Proteins placed by automatic annotation (unreviewed entries).

Sub-pathway: sn-glycerol 3-phosphate from glycerol
Step 1 of 1: glycerol kinase (EC 2.7.1.30). Genes: glpK (GBB84_18860, A0A6L5EE17)
  glycerol + ATP = sn-glycerol 3-phosphate + ADP + H(+) [RHEA:21644]

Sub-pathway: glycerone phosphate from sn-glycerol 3-phosphate (anaerobic route)
Step 1 of 1: glycerol-3-phosphate dehydrogenase (EC 1.1.5.3). Genes: glpA (GBB84_13105, A0A6L5E8L1), glpB (GBB84_13110, A0A6L5EAT9)
  a quinone + sn-glycerol 3-phosphate = dihydroxyacetone phosphate + a quinol [RHEA:18977]
